# D-Amino acid metabolism - Thiocapsa bogorovii
KEGG pathway tbog00470
Organism: Thiocapsa bogorovii (Prokaryotes > Bacteria > other Gammaproteobacteria > Thiocapsa)
Projected from a reference pathway through KEGG orthologs, so not all of it need apply to this organism.
Class: Metabolism > Metabolism of other amino acids

[Reactions]
* L-Alanine <=> D-Alanine (R00401, EC 5.1.1.1). Catalysed by alanine racemase: alr (LT988_17965).
* D-Alanine => D-Alanyl-D-alanine. ATP + 2 D-Alanine <=> ADP + Orthophosphate + D-Alanyl-D-alanine (R01150, EC 6.3.2.4). Catalysed by D-alanine-D-alanine ligase: LT988_09230.
* D-Glutamine => D-Glutamate. D-Glutamine + H2O <=> D-Glutamate + Ammonia (R01579, EC 3.5.1.2). Catalysed by glutaminase: glsA (LT988_00520).
* D-Glutamate => UDP-N-acetylmuramoyl-L-alanyl-D-glutamate. ATP + UDP-N-acetylmuramoyl-L-alanine + D-Glutamate <=> ADP + Orthophosphate + UDP-N-acetylmuramoyl-L-alanyl-D-glutamate (R02783, EC 6.3.2.9). Catalysed by UDP-N-acetylmuramoylalanine--D-glutamate ligase: murD (LT988_09255).
* L-Glutamate <=> D-Glutamate (R00260, EC 5.1.1.3). Catalysed by glutamate racemase: murI (LT988_08805).
* LL-2,6-Diaminoheptanedioate <=> meso-2,6-Diaminoheptanedioate (R02735, EC 5.1.1.7). Catalysed by diaminopimelate epimerase: dapF (LT988_13415).
* meso-2,6-Diaminoheptanedioate => L-Lysine. meso-2,6-Diaminoheptanedioate <=> L-Lysine + CO2 (R00451, EC 4.1.1.20). Catalysed by diaminopimelate decarboxylase: lysA (LT988_13425).
